EMBL GEMs Methylocapsa acidiphila B2: Murein Biosynthesis
Organism: Methylocapsa acidiphila B2
12 reactions and 9 genes.
The model file names no subsystems; reactions are grouped by the subsystem or pathway that their identifiers have in BiGG, VMH, KEGG or MetaCyc, so a group may be only a fragment of its pathway.

1. Murein D,D-carboxypeptidase (murein5p3p) (periplasm) (MDDCP5pp), EC 3.4.16.4
   H2O + Two linked disacharide pentapeptide and tripeptide murein units (uncrosslinked, middle of chain) → D-Alanine + Two linked disacharide tetrapeptide and tripeptide murein units (uncrosslinked, middle of chain)  (periplasm)
   Genes: WP_026606068.1 or WP_084143864.1 or WP_084143921.1

2. Murein L,D-carboxypeptidase (murein4p3p) (periplasm) (MLDCP2Bpp), EC 3.4.17.13
   H2O + Two linked disacharide tetrapeptide and tripeptide murein units (uncrosslinked, middle of chain) → D-Alanine + Two linked disacharide tripeptide murein units (uncrosslinked, middle of chain)  (periplasm)

3. Murein polymerizing transglycosylase (MPTG)
   2 Undecaprenyl-diphospho-N-acetylmuramoyl-(N-acetylglucosamine)-L-ala-D-glu-meso-2,6-diaminopimeloyl-D-ala-D-ala [cytosol] → 2 H+ [cytosol] + 2 Undecaprenyl diphosphate [cytosol] + Two linked disacharide pentapeptide murein units (uncrosslinked, middle of chain) [periplasm]
   Genes: WP_026606104.1 or WP_026607085.1 or WP_026607984.1 or WP_084143457.1 or (WP_026606157.1 and WP_084143457.1)

4. Murein crosslinking transpeptidase 1A:(A2pm->D-ala) (periplasm) (MCTP1App)
   Two linked disacharide pentapeptide murein units (uncrosslinked, middle of chain) → D-Alanine + Two disacharide linked murein units, pentapeptide crosslinked tetrapeptide (A2pm->D-ala) (middle of chain)  (periplasm)

5. Murein D,D-carboxypeptidase (murein5px4p) (periplasm) (MDDCP1pp), EC 3.4.16.4
   H2O + Two disacharide linked murein units, pentapeptide crosslinked tetrapeptide (A2pm->D-ala) (middle of chain) → D-Alanine + Two disacharide linked murein units, tetrapeptide corsslinked tetrapeptide (A2pm->D-ala) (middle of chain)  (periplasm)
   Genes: WP_026606068.1 or WP_084143864.1 or WP_084143921.1

6. Murein crosslinking transpeptidase 1B:(A2pm->A2pm) (periplasm) (MCTP1Bpp)
   Two linked disacharide pentapeptide murein units (uncrosslinked, middle of chain) → D-Alanyl-D-alanine + Two disacharide linked murein units, pentapeptide corsslinked tripeptide (A2pm->A2pm) (middle of chain)  (periplasm)

7. Murein D,D-carboxypeptidase (murein5p5p) (periplasm) (MDDCP3pp), EC 3.4.16.4
   H2O + Two linked disacharide pentapeptide murein units (uncrosslinked, middle of chain) → D-Alanine + Two linked disacharide pentapeptide and tetrapeptide murein units (uncrosslinked, middle of chain)  (periplasm)
   Genes: WP_026606068.1 or WP_084143864.1 or WP_084143921.1

8. Murein D,D-carboxypeptidase (murein5p4p) (periplasm) (MDDCP4pp), EC 3.4.16.4
   H2O + Two linked disacharide pentapeptide and tetrapeptide murein units (uncrosslinked, middle of chain) → D-Alanine + Two linked disacharide tetrapeptide murein units (uncrosslinked, middle of chain)  (periplasm)
   Genes: WP_026606068.1 or WP_084143864.1 or WP_084143921.1

9. Murein L,D-carboxypeptidase (murein4p4p) (periplasm) (MLDCP1Bpp), EC 3.4.17.13
   H2O + Two linked disacharide tetrapeptide murein units (uncrosslinked, middle of chain) → D-Alanine + Two linked disacharide tetrapeptide and tripeptide murein units (uncrosslinked, middle of chain)  (periplasm)

10. Murein polymerizing transglycosylase 2 (three linked units) (MPTG2)
   Undecaprenyl-diphospho-N-acetylmuramoyl-(N-acetylglucosamine)-L-ala-D-glu-meso-2,6-diaminopimeloyl-D-ala-D-ala [cytosol] + Two linked disacharide pentapeptide murein units (uncrosslinked, middle of chain) [periplasm] → H+ [cytosol] + Undecaprenyl diphosphate [cytosol] + Three linked disacharide pentapeptide murein units (uncrosslinked, middle of chain) [periplasm]
   Genes: WP_051335496.1 or WP_084143457.1 or (WP_026606157.1 and WP_084143457.1)

11. Murein crosslinking transpeptidase 1A:(A2pm->D-ala) (periplasm) (MCTP2App)
   Three linked disacharide pentapeptide murein units (uncrosslinked, middle of chain) → 2 D-Alanine + Three disacharide linked murein units (pentapeptide crosslinked tetrapeptide (A2pm->D-ala) tetrapeptide corsslinked tetrapeptide (A2pm->D-ala)) (middle of chain)  (periplasm)

12. Murein D,D-carboxypeptidase (murein5px4px4p) (periplasm) (MDDCP2pp), EC 3.4.16.4
   H2O + Three disacharide linked murein units (pentapeptide crosslinked tetrapeptide (A2pm->D-ala) tetrapeptide corsslinked tetrapeptide (A2pm->D-ala)) (middle of chain) → D-Alanine + Three disacharide linked murein units (tetrapeptide crosslinked tetrapeptide (A2pm->D-ala) & tetrapeptide corsslinked tetrapeptide (A2pm->D-ala)) (middle of chain)  (periplasm)
   Genes: WP_026606068.1 or WP_084143864.1 or WP_084143921.1